Redox homeostasis > thiol-based redox regulation > thioredoxin reductase activities > NADPH-dependent thioredoxin reductase (NTRC)
Spirodela polyrhiza, MapMan bin assignment (MapMan store resource 545)

Identifier: 10.4.1.1
Parent bin: Redox homeostasis > thiol-based redox regulation > thioredoxin reductase activities

Genes assigned to this bin (3):
- spipo22g0002100
- spipo12g0040300
- spipo10g0017100
